Secondary metabolism > phenolics > flavonoid biosynthesis > anthocyanidins
Oryza brachyantha, MapMan bin assignment (PLAZA 5.0)

Identifier: 9.2.2.10
Parent bin: Secondary metabolism > phenolics > flavonoid biosynthesis
Child terms with annotated genes: Secondary metabolism > phenolics > flavonoid biosynthesis > anthocyanidins > dihydroflavonol 4-reductase (1); Secondary metabolism > phenolics > flavonoid biosynthesis > anthocyanidins > leucoanthocyanidin reductase (1)

Secondary metabolism > phenolics > flavonoid biosynthesis > anthocyanidins > dihydroflavonol 4-reductase (1):
- LOC102721875 (dihydroflavonol 4-reductase-like)

Secondary metabolism > phenolics > flavonoid biosynthesis > anthocyanidins > leucoanthocyanidin reductase (1):
- OB03G21420
